Organism: Brachypodium distachyon
Source: MapMan bin assignment (PLAZA 5.0)

Aminotransferase (5):
LOC100822209, LOC100825535, LOC100828620, LOC100831451, LOC100841166

Homogentisate dioxygenase (1):
- Bradi1g52292

Maleylacetoacetate isomerase (4):
Bradi4g40177, LOC100821634, LOC100832817, LOC100833443

Fumarylacetoacetate hydrolase (1):
LOC100826040

MapMan bin: Amino acid metabolism > degradation > aromatic amino acid > tyrosine
Identifier: 4.2.8.4
Parent bin: Amino acid metabolism > degradation > aromatic amino acid
Child terms with annotated genes: Amino acid metabolism > degradation > aromatic amino acid > tyrosine > tyrosine aminotransferase (TAT) (5); Amino acid metabolism > degradation > aromatic amino acid > tyrosine > homogentisate dioxygenase (1); Amino acid metabolism > degradation > aromatic amino acid > tyrosine > maleylacetoacetate isomerase (4); Amino acid metabolism > degradation > aromatic amino acid > tyrosine > fumarylacetoacetate hydrolase (FAH) (1)
